One subsystem of AGORA2 Peptoniphilus lacrimalis 315 B, a genome-scale metabolic model of Peptoniphilus lacrimalis 315 B, version 2.01: 20 reactions and 25 genes.
Reactions are grouped by the subsystem they have in other AGORA2 strains.

1. 1-Pyrroline-4-hydroxy-2-carboxylate aminohydrolase (decyclizing), EC 3.5.4.22
   1-Pyrroline-4-hydroxy-2-carboxylate + H2O + H+ <-> 2,5-Dioxopentanoate + Ammonium  (cytoplasm)
   Genes: HMPREF0628_RS07650

2. 5-deoxyadenosine nuclosidase
   5-Deoxyadenosine + H2O -> 5-deoxyribose + Adenine  (cytoplasm)

3. acetylglutamate kinase, EC 2.7.2.8
   N-acetyl-L-glutamate(2-) + ATP -> N-acetyl-L-gamma-glutamyl phosphate(3-) + ADP  (cytoplasm)
   Genes: 596330.3.62_19_1.peg

4. acetylornithine transaminase, EC 2.6.1.11
   N(2)-acetyl-L-ornithine + 2-Oxoglutarate <-> 2-acetamido-5-oxopentanoate + L-glutamate  (cytoplasm)
   Genes: 596330.3.61_7.peg

5. glutamate 5-kinase, EC 2.7.2.11
   ATP + L-glutamate -> ADP + L-Glutamate 5-phosphate  (cytoplasm)
   Genes: 596330.3.51.peg

6. Glutamate-5-semialdehyde dehydrogenase, reversible, EC 1.2.1.41
   L-Glutamate 5-phosphate + H+ + NADPH <-> L-Glutamate 5-semialdehyde + NADP+ + phosphate  (cytoplasm)
   Genes: 596330.3.52.peg

7. allophanate hydrolase, EC 3.5.1.54
   Allophanate + H2O + 3 H+ -> 2 CO2 + 2 Ammonium  (cytoplasm)
   Genes: WP_004825038.1 or WP_004825106.1 or (HMPREF0628_RS04355 and HMPREF0628_RS04350)

8. L-Arginine:glycine amidinotransferase
   4-Aminobutanoate + L-arginine <-> 4-Guanidinobutanoate + Ornithine  (cytoplasm)
   Genes: HMPREF0628_RS01635

9. ornithine cyclodeaminase, EC 4.3.1.12
   Ornithine -> Ammonium + L-proline  (cytoplasm)
   Genes: 596330.3.1089.peg

10. L-ProlineNADP+ 5-oxidoreductase, EC 1.5.1.2
   NADP+ + L-proline <-> 1-Pyrroline-5-carboxylate + 2 H+ + NADPH  (cytoplasm)
   Genes: HMPREF0628_RS07820 or WP_004826389.1

11. L-ProlineNAD+ 5-Oxidoreductase, EC 1.5.1.2, 1.5.99.8
   NAD+ + L-proline -> 1-Pyrroline-5-carboxylate + 2 H+ + NADH  (cytoplasm)
   Genes: HMPREF0628_RS07820 or WP_004826389.1

12. ornithine transaminase, EC 2.6.1.13
   2-Oxoglutarate + Ornithine -> L-Glutamate 5-semialdehyde + L-glutamate  (cytoplasm)

13. Arginine deiminase, EC 3.5.3.6
   L-arginine + H2O -> L-citrulline + Ammonium  (cytoplasm)

14. Carbamate kinase, EC 2.7.2.2
   ATP + CO2 + Ammonium <-> ADP + Carbamoyl phosphate + 2 H+  (cytoplasm)

15. N-acetylornithine carbamoyltransferase, EC 2.1.3.9
   N(2)-acetyl-L-ornithine + Carbamoyl phosphate -> N-Acetyl-L-citrulline + phosphate  (cytoplasm)
   Genes: WP_004825342.1 or HMPREF0628_RS05755

16. Creatinine iminohydrolase
   creatinine + H2O + H+ <-> N-Methylhydantoin + Ammonium  (cytoplasm)
   Genes: HMPREF0628_RS07660

17. L-Erythro-4-Hydroxyglutamate:2-Oxoglutarate Aminotransferase, EC 2.6.1.1
   2-Oxoglutarate + erythro-4-hydroxy-L-glutamate(1-) -> 4-hydroxy-2-oxoglutarate(2-) + L-glutamate  (cytoplasm)
   Genes: HMPREF0628_RS04660 or WP_004826050.1 or WP_004824383.1 or HMPREF0628_RS06670 or WP_004825287.1 or HMPREF0628_RS02505

18. gamma-glutamyl-gamma aminobutyric acid dehydrogenase, EC 1.2.1.-
   gamma-glutamyl-gamma-butyraldehyde + H2O + NADP+ <-> gamma-glutamyl-gamma aminobutyric acid + 2 H+ + NADPH  (cytoplasm)
   Genes: HMPREF0628_RS04160 or WP_004824928.1

19. Gamma-glutamyl-gamma aminobutyric acid dehydrogenase, NAD, EC 1.2.1.-
   gamma-glutamyl-gamma-butyraldehyde + H2O + NAD+ <-> gamma-glutamyl-gamma aminobutyric acid + 2 H+ + NADH  (cytoplasm)
   Genes: WP_004824928.1 or HMPREF0628_RS04160

20. methylthioadenosine nucleosidase, EC 3.2.2.16
   5-Methylthioadenosine + H2O -> 5-Methylthio-D-ribose + Adenine  (cytoplasm)
   Genes: HMPREF0628_RS07670 and HMPREF0628_RS07670

Subsystem: Arginine and proline metabolism